Biosynthesis of unsaturated fatty acids - Magnetospirillum sp. XM-1
KEGG pathway magx01040
Organism: Magnetospirillum sp. XM-1 (Prokaryotes > Bacteria > Alphaproteobacteria > Magnetospirillum)
Derived from the reference map by orthology, which does not show that the pathway is active here.
Class: Metabolism > Lipid metabolism

Reactions
Palmitoyl-CoA => Hexadecanoic acid. Palmitoyl-CoA + H2O <=> CoA + Hexadecanoic acid (R01274, EC 3.1.2.2, 3.1.2.-). Catalysed by acyl-CoA thioesterase I: tesA (XM1_0588); acyl-CoA thioesterase: yciA (XM1_4205).
